Riboflavin biosynthesis in Alistipes indistinctus YIT 12060

Class: Cofactor biosynthesis. Proteins placed by automatic annotation (unreviewed entries).

Sub-pathway: 2-hydroxy-3-oxobutyl phosphate from D-ribulose 5-phosphate
Step 1 of 1: 3,4-dihydroxy-2-butanone-4-phosphate synthase (EC 4.1.99.12); GTP cyclohydrolase II (EC 3.5.4.25). Genes: ribBA (HMPREF9450_02142, G5H956)
  D-ribulose 5-phosphate = (2S)-2-hydroxy-3-oxobutyl phosphate + formate + H(+) [RHEA:18457]
  GTP + 4 H2O = 2,5-diamino-6-hydroxy-4-(5-phosphoribosylamino)-pyrimidine + formate + 2 phosphate + 3 H(+) [RHEA:23704]

Sub-pathway: riboflavin from 2-hydroxy-3-oxobutyl phosphate and 5-amino-6-(D-ribitylamino)uracil
Step 1 of 2: 6,7-dimethyl-8-ribityllumazine synthase (EC 2.5.1.78). Genes: ribH (HMPREF9450_00474, G5H6B4)
  (2S)-2-hydroxy-3-oxobutyl phosphate + 5-amino-6-(D-ribitylamino)uracil = 6,7-dimethyl-8-(1-D-ribityl)lumazine + phosphate + 2 H2O + H(+) [RHEA:26152]

Not placed at a step:
Other members. Genes: HMPREF9450_02037 (G5H8V1)
